DNA replication in Pseudodesulfovibrio cashew

Class: Genetic information processing. Proteins placed by automatic annotation (unreviewed entries).

Member: ribonucleoside-diphosphate reductase (EC 1.17.4.1). Genes: GM415_06760 (A0A6I6JQA2)
  a 2'-deoxyribonucleoside 5'-diphosphate + [thioredoxin]-disulfide + H2O = a ribonucleoside 5'-diphosphate + [thioredoxin]-dithiol [RHEA:23252]
